Pathway: Aminobenzoate degradation - Parageobacillus toebii NBRC 107807
KEGG pathway ptb00627
Organism: Parageobacillus toebii NBRC 107807 (Prokaryotes > Bacteria > Bacilli > Parageobacillus)
Projected from a reference pathway through KEGG orthologs, so not all of it need apply to this organism.
Class: Metabolism > Xenobiotics biodegradation and metabolism

Reactions:
Benzoyl phosphate => Benzoate. Benzoyl phosphate + H2O <=> Benzoate + Orthophosphate (R01421, EC 3.6.1.7). Catalysed by acylphosphatase: DER53_06655.
Crotonoyl-CoA => (S)-3-Hydroxybutanoyl-CoA. (S)-3-Hydroxybutanoyl-CoA <=> Crotonoyl-CoA + H2O (R03026, EC 4.2.1.17). Catalysed by enoyl-CoA hydratase: DER53_14795.
Benzonitrile => Benzoate. Benzonitrile + 2 H2O <=> Benzoate + Ammonia (R05591, EC 3.5.5.1). Catalysed by nitrilase: DER53_11320, DER53_11790.
Benzamide => Benzoate. Benzamide + H2O <=> Benzoate + Ammonia (R05590, EC 3.5.1.4). Catalysed by amidase: DER53_03820.
